Oxidative phosphorylation in Exiguobacterium sp. AT1b

Class: Energy metabolism. Proteins placed by automatic annotation (unreviewed entries).

Member: cytochrome-c oxidase (EC 7.1.1.9). Genes: EAT1b_2810 (C4L5D9)
  4 Fe(II)-[cytochrome c] + O2 + 8 H(+)(in) = 4 Fe(III)-[cytochrome c] + 2 H2O + 4 H(+)(out) [RHEA:11436]
